Pentose phosphate pathway in Shewanella maritima

Class: Carbohydrate degradation. Proteins placed by automatic annotation (unreviewed entries).

Sub-pathway: D-ribose 5-phosphate from D-ribulose 5-phosphate (non-oxidative stage)
Step 1 of 1: ribose-5-phosphate isomerase (EC 5.3.1.6). Genes: rpiA (EXU30_15105, A0A411PJV9)
  aldehydo-D-ribose 5-phosphate = D-ribulose 5-phosphate [RHEA:14657]

Sub-pathway: D-glyceraldehyde 3-phosphate and beta-D-fructose 6-phosphate from D-ribose 5-phosphate and D-xylulose 5-phosphate (non-oxidative stage)
Step 2 of 3: transaldolase (EC 2.2.1.2). Genes: tal (EXU30_15600, A0A411PK59)
  D-sedoheptulose 7-phosphate + D-glyceraldehyde 3-phosphate = D-erythrose 4-phosphate + beta-D-fructose 6-phosphate [RHEA:17053]

Sub-pathway: D-ribulose 5-phosphate from D-glucose 6-phosphate (oxidative stage)
Step 1 of 3: glucose-6-phosphate dehydrogenase (NADP(+)) (EC 1.1.1.49); glucose-6-phosphate dehydrogenase [NAD(P)(+)] (EC 1.1.1.363). Genes: zwf (EXU30_00420, A0A411PD10)
  D-glucose 6-phosphate + NADP(+) = 6-phospho-D-glucono-1,5-lactone + NADPH + H(+) [RHEA:15841]
Step 2 of 3: 6-phosphogluconolactonase (EC 3.1.1.31). Genes: pgl (EXU30_00415, A0A411PCT1)
  6-phospho-D-glucono-1,5-lactone + H2O = 6-phospho-D-gluconate + H(+) [RHEA:12556]
Step 3 of 3: phosphogluconate dehydrogenase (NADP(+)-dependent, decarboxylating) (EC 1.1.1.44). Genes: gndA (EXU30_15795, A0A411PKA7)
  6-phospho-D-gluconate + NADP(+) = D-ribulose 5-phosphate + CO2 + NADPH [RHEA:10116]
